CDC6 association with the ORC:origin complex

Organism: Rattus norvegicus
Source: Reactome R-RNO-68689

Inferred computationally, by protein orthology, from the curated human pathway; names of forms and residue numbers follow that pathway's proteins.

Part of: Assembly of the pre-replicative complex

References, PMID: 9520412, 11532947, 9312054, 10712901, 10995389, 9566895, 10801458, 10339564, 7641697, 9889196, 11046155

Steps in order:

Step 1: MCM8 binds CDC6
Equation: MCM8 + CDC6 → CDC6:MCM8
Location: nucleoplasm
Where:
  CDC6:MCM8 = complex of MCM8, CDC6
References, PMID: 34131285, 15684404
Leads to: step 2

Step 2: CDC6 association with ORC(1-6) at replication origins
Equation: CDC6 + ORC(1-6):origin of replication → ORC(1-6):CDC6:origin of replication
Location: nucleoplasm
Positive regulators: CDC6:MCM8
Where:
  ORC(1-6):origin of replication = complex of phospho-Orc6, ORC(1-5):origin of replication
  phospho-Orc6: with O-phospho-L-threonine at 195
  ORC(1-5):origin of replication = complex of ORC(1-5), Ghost homologue of origin of replication
  ORC(1-5) = complex of ORC(2-5), ORC1
  ORC(2-5) = complex of ORC2:ORC3:ORC5, ORC4
  ORC2:ORC3:ORC5 = complex of Q5M7U2, ORC2:ORC3
  ORC2:ORC3 = complex of ORC3, ORC2
  ORC(1-6):CDC6:origin of replication = complex of CDC6, ORC(1-6):origin of replication
References, PMID: 34131285, 22405012, 15707891, 29899147, 15684404, 32848132, 25762138, 23851460, 28112645

Participating genes (8): Cdc6, Mcm8, Orc1, Orc2, Orc3, Orc4, Orc6, Q5M7U2